Regulon: Potri.T146100 targets
Species: Populus trichocarpa
Database: PlantRegMap
Method: promoter scan with the factor's binding motif, no further support

Genes with the motif in their promoter (972):
Potri.T076000, Potri.001G138500, Potri.T076600, Potri.014G083900, Potri.015G111000, Potri.T074800, Potri.011G066000, Potri.006G095200, Potri.010G176000, Potri.005G042400, Potri.017G024600, Potri.T171300, Potri.005G062500, Potri.016G114700, Potri.005G015700, Potri.015G002200, Potri.002G113000, Potri.001G266900, Potri.005G251600, Potri.015G070100, Potri.009G135300, Potri.003G063900, Potri.007G051600, Potri.010G104100, Potri.001G315800,
Potri.001G202000, Potri.014G081000, Potri.010G237700, Potri.001G114000, Potri.015G106400, Potri.002G135100, Potri.005G195200, Potri.002G224600, Potri.005G156900, Potri.019G130400, Potri.010G045100, Potri.006G080600, Potri.002G182500, Potri.018G081200, Potri.003G192700, Potri.008G116300, Potri.005G006800, Potri.006G260700, Potri.014G021600, Potri.014G171300, Potri.016G083600, Potri.002G174000, Potri.018G149000, Potri.018G077800, Potri.002G055000,
Potri.T072800, Potri.001G266600, Potri.006G237000, Potri.009G147200, Potri.004G101700, Potri.T176600, Potri.014G058500, Potri.012G007800, Potri.004G001600, Potri.015G128300, Potri.004G201400, Potri.010G094100, Potri.013G113700, Potri.014G104400, Potri.018G116700, Potri.001G241800, Potri.001G136500, Potri.018G084300, Potri.004G221100, Potri.010G234300, Potri.013G142600, Potri.010G030800, Potri.008G209000, Potri.T121100, Potri.003G136100,
Potri.018G102400, Potri.001G205400, Potri.019G096800, Potri.009G107000, Potri.009G135200, Potri.005G156700, Potri.006G086400, Potri.014G054800, Potri.T063000, Potri.T027700, Potri.001G332500, Potri.010G164100, Potri.013G026900, Potri.015G096600, Potri.002G204900, Potri.009G129000, Potri.016G012000, Potri.008G099300, Potri.007G049000, Potri.010G166100, Potri.008G080400, Potri.016G011900, Potri.016G049100, Potri.011G046800, Potri.010G048200,
Potri.006G160100, Potri.T066400, Potri.010G035400, Potri.005G250800, Potri.002G170900, Potri.018G055900, Potri.002G213200, Potri.001G321800, Potri.003G012000, Potri.010G141900, Potri.006G012000, Potri.008G157900, Potri.005G031300, Potri.003G101700, Potri.006G046700, Potri.014G118600, Potri.001G335500, Potri.002G031000, Potri.018G144700, Potri.T146100, Potri.010G144000, Potri.T084300, Potri.001G034100, Potri.T023300, Potri.015G045300,
Potri.010G052400, Potri.002G060100, Potri.010G138000, Potri.009G072600, Potri.008G036700, Potri.011G152000, Potri.001G309000, Potri.015G027900, Potri.011G126400, Potri.004G174700, Potri.010G222800, Potri.005G029800, Potri.011G057500, Potri.005G106200, Potri.015G044600, Potri.015G131100, Potri.018G120800, Potri.008G081700, Potri.002G162600, Potri.004G138300, Potri.013G070600, Potri.006G193800, Potri.005G218200, Potri.002G111400, Potri.010G217400,
Potri.007G132100, Potri.003G173200, Potri.011G016000, Potri.011G084300, Potri.004G232600, Potri.005G108100, Potri.006G151000, Potri.019G020300, Potri.009G129700, Potri.016G139300, Potri.002G111500, Potri.008G016100, Potri.003G161000, Potri.016G052900, Potri.014G115200, Potri.008G090700, Potri.009G081300, Potri.005G114300, Potri.010G215500, Potri.009G079000, Potri.006G040500, Potri.010G026800, Potri.010G185300, Potri.012G078800, Potri.003G176600,
Potri.001G293800, Potri.007G088100, Potri.001G293100, Potri.010G215700, Potri.008G165400, Potri.006G242600, Potri.006G004800, Potri.001G204900, Potri.005G096700, Potri.010G198000, Potri.017G043100, Potri.005G081700, Potri.016G009400, Potri.015G073800, Potri.004G034000, Potri.005G013100, Potri.002G188800, Potri.008G083600, Potri.002G112600, Potri.004G185700, Potri.T019800, Potri.004G084000, Potri.012G059000, Potri.013G108600, Potri.016G079800,
Potri.017G002800, Potri.001G241300, Potri.005G111100, Potri.002G057900, Potri.014G083300, Potri.008G124000, Potri.001G142100, Potri.005G083100, Potri.001G032900, Potri.001G234100, Potri.009G168000, Potri.014G132000, Potri.014G029900, Potri.001G296500, Potri.012G105000, Potri.015G079100, Potri.006G141400, Potri.007G006900, Potri.004G095800, Potri.004G061100, Potri.008G224200, Potri.017G008300, Potri.001G057800, Potri.T176700, Potri.017G053900,
Potri.T113400, Potri.006G182400, Potri.009G108900, Potri.004G213500, Potri.014G058400, Potri.002G157700, Potri.001G280100, Potri.004G227400, Potri.001G366500, Potri.014G073100, Potri.002G061800, Potri.T177800, Potri.004G176300, Potri.017G007800, Potri.001G369600, Potri.016G045200, Potri.004G171600, Potri.009G124900, Potri.010G205600, Potri.T081800, Potri.002G198900, Potri.001G124700, Potri.003G131800, Potri.013G011900, Potri.002G082900,
Potri.017G080700, Potri.009G101300, Potri.001G096700, Potri.001G121700, Potri.008G168600, Potri.008G133900, Potri.001G039600, Potri.012G021400, Potri.004G220900, Potri.005G068100, Potri.009G023400, Potri.001G041800, Potri.001G290100, Potri.015G036400, Potri.T016900, Potri.010G228900, Potri.001G310300, Potri.004G138400, Potri.006G174200, Potri.010G112800, Potri.006G164600, Potri.T095600, Potri.001G094100, Potri.010G092500, Potri.016G012500,
Potri.T009300, Potri.006G189800, Potri.009G143400, Potri.T003500, Potri.019G128500, Potri.001G009700, Potri.008G024300, Potri.005G078700, Potri.005G036800, Potri.001G167900, Potri.005G163500, Potri.010G190800, Potri.T147200, Potri.011G056800, Potri.012G071500, Potri.014G085600, Potri.005G007400, Potri.009G110200, Potri.017G017700, Potri.010G099300, Potri.T067300, Potri.001G444300, Potri.004G172100, Potri.001G359500, Potri.002G083800,
Potri.004G220300, Potri.016G020000, Potri.001G025900, Potri.018G058900, Potri.006G123200, Potri.002G128700, Potri.006G214200, Potri.009G019500, Potri.001G460300, Potri.001G281700, Potri.001G441800, Potri.001G329500, Potri.006G051000, Potri.002G170600, Potri.001G336300, Potri.016G097900, Potri.017G019800, Potri.013G082300, Potri.004G092400, Potri.005G036400, Potri.011G029200, Potri.012G108200, Potri.014G013400, Potri.016G051800, Potri.019G130300,
Potri.018G110700, Potri.010G154700, Potri.003G135900, Potri.001G099400, Potri.003G116000, Potri.001G286000, Potri.001G244600, Potri.017G015100, Potri.010G119300, Potri.002G023100, Potri.001G066200, Potri.015G069300, Potri.004G084800, Potri.006G075600, Potri.015G147100, Potri.002G068800, Potri.T038300, Potri.016G104600, Potri.001G144400, Potri.013G021400, Potri.T012400, Potri.004G200900, Potri.016G092900, Potri.009G044100, Potri.014G049400,
Potri.004G216500, Potri.001G089900, Potri.005G030800, Potri.001G092100, Potri.010G169200, Potri.008G219900, Potri.002G082500, Potri.006G013200, Potri.009G045000, Potri.016G051000, Potri.010G092600, Potri.006G207300, Potri.001G124600, Potri.007G086100, Potri.017G003400, Potri.006G056100, Potri.016G061400, Potri.002G088400, Potri.008G123900, Potri.008G021700, Potri.006G254600, Potri.010G095400, Potri.010G248600, Potri.002G021800, Potri.007G127500,
Potri.001G467600, Potri.015G072000, Potri.004G047100, Potri.013G108700, Potri.009G110400, Potri.001G404100, Potri.008G221600, Potri.007G067500, Potri.005G201400, Potri.T080600, Potri.006G093000, Potri.001G444200, Potri.010G168500, Potri.T109400, Potri.017G048200, Potri.016G097000, Potri.014G125100, Potri.016G126800, Potri.005G257400, Potri.003G149000, Potri.001G400600, Potri.018G114500, Potri.010G085000, Potri.002G067800, Potri.019G036000,
Potri.001G429000, Potri.018G121900, Potri.006G117700, Potri.002G004600, Potri.T056000, Potri.017G108200, Potri.003G169300, Potri.T012100, Potri.003G124800, Potri.019G120000, Potri.017G002200, Potri.003G164300, Potri.014G099300, Potri.014G071000, Potri.006G234300, Potri.010G027500, Potri.005G038300, Potri.014G180100, Potri.010G206600, Potri.001G420600, Potri.016G049900, Potri.018G005800, Potri.001G192100, Potri.010G089700, Potri.007G026300,
Potri.006G045700, Potri.002G107600, Potri.013G065900, Potri.001G056700, Potri.018G044200, Potri.014G061100, Potri.005G085200, Potri.018G032200, Potri.013G088300, Potri.007G063800, Potri.003G042200, Potri.008G015200, Potri.010G140600, Potri.017G134000, Potri.015G055500, Potri.006G009700, Potri.010G195000, Potri.001G206100, Potri.005G030100, Potri.017G134900, Potri.001G163000, Potri.T121000, Potri.012G002500, Potri.014G153800, Potri.005G205000,
Potri.010G229000, Potri.001G340400, Potri.009G140100, Potri.004G226900, Potri.001G065400, Potri.014G178100, Potri.006G202100, Potri.005G236600, Potri.010G051500, Potri.T087800, Potri.003G064000, Potri.016G099300, Potri.016G076400, Potri.003G137600, Potri.T019900, Potri.006G165700, Potri.001G303900, Potri.001G172400, Potri.002G049300, Potri.010G218100, Potri.001G263900, Potri.013G050600, Potri.010G065500, Potri.011G044400, Potri.009G047100,
Potri.004G227200, Potri.T143900, Potri.010G231200, Potri.008G185400, Potri.006G114600, Potri.007G127900, Potri.002G015100, Potri.017G123700, Potri.005G016100, Potri.009G098300, Potri.001G169800, Potri.003G042900, Potri.017G069400, Potri.006G076700, Potri.016G015700, Potri.010G183300, Potri.007G009500, Potri.005G109300, Potri.011G079000, Potri.010G066200, Potri.001G104000, Potri.002G024200, Potri.001G340600, Potri.004G124500, Potri.002G118100,
Potri.011G004000, Potri.005G138100, Potri.002G232400, Potri.010G054600, Potri.015G142500, Potri.006G155000, Potri.010G128800, Potri.001G340200, Potri.016G067500, Potri.005G144600, Potri.006G024100, Potri.001G411700, Potri.001G340300, Potri.003G092200, Potri.011G053500, Potri.013G010000, Potri.014G114900, Potri.013G006700, Potri.001G297900, Potri.017G070900, Potri.006G228400, Potri.012G006100, Potri.015G083400, Potri.002G137700, Potri.010G252800,
Potri.007G003000, Potri.006G147600, Potri.001G333600, Potri.006G192900, Potri.009G127400, Potri.006G165500, Potri.003G077500, Potri.008G219000, Potri.003G222000, Potri.003G026400, Potri.003G151600, Potri.011G084700, Potri.002G239500, Potri.001G187400, Potri.006G244700, Potri.002G097600, Potri.002G063000, Potri.010G055400, Potri.001G408300, Potri.018G117600, Potri.013G012500, Potri.002G056600, Potri.007G043000, Potri.002G207900, Potri.002G066000,
Potri.008G162200, Potri.016G040100, Potri.003G211100, Potri.005G153300, Potri.006G263300, Potri.011G029800, Potri.002G190500, Potri.001G213300, Potri.007G014600, Potri.009G138200, Potri.011G110800, Potri.002G038700, Potri.016G115900, Potri.017G146100, Potri.013G118000, Potri.T020000, Potri.017G080200, Potri.002G079900, Potri.015G099000, Potri.002G222700, Potri.016G095000, Potri.001G046000, Potri.014G081300, Potri.014G098400, Potri.007G129700,
Potri.001G328800, Potri.008G074500, Potri.010G031700, Potri.009G121300, Potri.010G116400, Potri.010G217300, Potri.014G028700, Potri.002G070500, Potri.002G014000, Potri.015G033200, Potri.T109500, Potri.006G092700, Potri.003G193900, Potri.005G021800, Potri.003G127800, Potri.005G069500, Potri.008G035200, Potri.005G178900, Potri.002G138100, Potri.001G424700, Potri.003G002300, Potri.002G074600, Potri.016G127200, Potri.002G046900, Potri.009G020400,
Potri.019G058400, Potri.007G090500, Potri.009G021500, Potri.010G065000, Potri.011G087200, Potri.011G146500, Potri.009G089300, Potri.012G134200, Potri.001G154800, Potri.014G188900, Potri.011G124000, Potri.001G156000, Potri.001G396900, Potri.014G174800, Potri.011G030200, Potri.017G054200, Potri.010G167200, Potri.010G051700, Potri.017G002400, Potri.015G089600, Potri.006G280800, Potri.010G214300, Potri.016G022100, Potri.002G101800, Potri.008G074300,
Potri.001G083500, Potri.013G028800, Potri.008G172500, Potri.012G000500, Potri.009G051700, Potri.002G245300, Potri.004G093200, Potri.013G098900, Potri.001G304000, Potri.005G158500, Potri.006G256400, Potri.001G062100, Potri.018G117700, Potri.003G011000, Potri.005G014300, Potri.003G136600, Potri.003G144300, Potri.005G189800, Potri.010G082500, Potri.008G212300, Potri.010G082700, Potri.006G104600, Potri.T110200, Potri.002G119300, Potri.004G227100,
Potri.014G173200, Potri.017G099800, Potri.016G052100, Potri.005G087400, Potri.001G181000, Potri.T083200, Potri.005G063300, Potri.001G279300, Potri.001G154600, Potri.015G116400, Potri.003G101400, Potri.001G233700, Potri.011G130400, Potri.004G175200, Potri.T053100, Potri.010G212900, Potri.019G047100, Potri.008G022100, Potri.001G201800, Potri.008G139000, Potri.015G096200, Potri.001G050200, Potri.014G002200, Potri.014G022800, Potri.019G089100,
Potri.008G052600, Potri.006G277400, Potri.014G187200, Potri.007G144800, Potri.007G045900, Potri.011G046700, Potri.009G050600, Potri.007G096500, Potri.005G109200, Potri.007G105900, Potri.T154700, Potri.007G012700, Potri.004G135500, Potri.003G001500, Potri.012G057200, Potri.004G002500, Potri.002G061700, Potri.009G129600, Potri.004G187800, Potri.001G412900, Potri.019G029900, Potri.018G014100, Potri.003G107500, Potri.006G141600, Potri.001G313300,
Potri.017G109700, Potri.005G203100, Potri.006G083000, Potri.012G105700, Potri.012G064200, Potri.012G048800, Potri.013G001400, Potri.007G001200, Potri.012G054900, Potri.006G186200, Potri.004G135800, Potri.018G050100, Potri.012G108600, Potri.003G006200, Potri.017G133800, Potri.019G058300, Potri.T070200, Potri.001G026800, Potri.002G109500, Potri.001G274500, Potri.009G141000, Potri.005G153200, Potri.001G315900, Potri.004G135700, Potri.012G114100,
Potri.005G082200, Potri.011G090600, Potri.008G151600, Potri.006G158000, Potri.009G126800, Potri.019G049900, Potri.017G072300, Potri.012G054300, Potri.001G411800, Potri.003G184800, Potri.005G001700, Potri.014G192700, Potri.005G185800, Potri.016G059500, Potri.008G072400, Potri.003G216000, Potri.001G259100, Potri.005G069100, Potri.006G163300, Potri.001G004600, Potri.001G172100, Potri.003G137400, Potri.002G133800, Potri.016G042400, Potri.003G192300,
Potri.008G158200, Potri.018G120600, Potri.008G156600, Potri.015G021900, Potri.014G084400, Potri.013G048400, Potri.010G064400, Potri.001G078000, Potri.004G116100, Potri.002G060200, Potri.004G108300, Potri.003G104500, Potri.008G198000, Potri.007G079800, Potri.008G096700, Potri.008G121400, Potri.002G182400, Potri.001G182300, Potri.009G168800, Potri.002G185500, Potri.011G094700, Potri.001G352600, Potri.001G213500, Potri.018G149900, Potri.016G085900,
Potri.002G115900, Potri.011G032000, Potri.008G068900, Potri.001G334500, Potri.016G097300, Potri.003G079700, Potri.007G110200, Potri.008G050700, Potri.010G249300, Potri.013G030400, Potri.010G123400, Potri.003G151700, Potri.008G018800, Potri.015G147000, Potri.004G174300, Potri.013G160000, Potri.019G113300, Potri.001G128600, Potri.001G287800, Potri.011G060800, Potri.002G039600, Potri.010G163800, Potri.014G114800, Potri.001G153100, Potri.001G028800,
Potri.001G025500, Potri.003G042800, Potri.001G238100, Potri.009G136600, Potri.003G186900, Potri.006G208700, Potri.001G385200, Potri.010G057300, Potri.006G158700, Potri.004G050500, Potri.010G143600, Potri.017G144200, Potri.008G129400, Potri.002G146700, Potri.005G191000, Potri.014G144400, Potri.010G152800, Potri.011G043400, Potri.T153900, Potri.002G106700, Potri.006G037100, Potri.005G087300, Potri.006G039200, Potri.012G017500, Potri.004G209200,
Potri.008G158000, Potri.011G057000, Potri.008G097000, Potri.015G067400, Potri.002G079100, Potri.012G090500, Potri.001G350700, Potri.010G197900, Potri.013G066600, Potri.006G095900, Potri.001G029500, Potri.006G180800, Potri.006G035000, Potri.002G034200, Potri.007G043400, Potri.002G054700, Potri.003G015400, Potri.009G147400, Potri.001G240200, Potri.001G211200, Potri.015G145400, Potri.006G237900, Potri.010G046400, Potri.T144300, Potri.T076800,
Potri.006G057700, Potri.001G115700, Potri.008G062300, Potri.004G230400, Potri.010G221500, Potri.003G010600, Potri.009G125300, Potri.002G093200, Potri.013G013600, Potri.002G149400, Potri.017G087200, Potri.014G159200, Potri.010G066400, Potri.003G171500, Potri.001G167300, Potri.002G170500, Potri.001G145500, Potri.005G042900, Potri.013G017500, Potri.014G192100, Potri.016G040400, Potri.004G219600, Potri.015G083700, Potri.010G171300, Potri.017G103100,
Potri.010G228000, Potri.018G022300, Potri.009G133200, Potri.005G035600, Potri.002G119400, Potri.008G070000, Potri.006G173800, Potri.013G002800, Potri.002G015400, Potri.001G350600, Potri.009G159300, Potri.011G041500, Potri.005G135500, Potri.001G353800, Potri.014G097300, Potri.001G290500, Potri.T109800, Potri.015G015800, Potri.004G200000, Potri.005G234000, Potri.019G070900, Potri.006G070400, Potri.006G044100, Potri.018G027800, Potri.010G119400,
Potri.011G044500, Potri.010G189800, Potri.014G125000, Potri.001G136100, Potri.014G000600, Potri.006G006800, Potri.001G423400, Potri.005G106300, Potri.018G020400, Potri.006G258100, Potri.006G008900, Potri.T155800, Potri.015G130100, Potri.003G188500, Potri.011G083900, Potri.013G024400, Potri.007G021900, Potri.010G254700, Potri.018G152500, Potri.006G115100, Potri.001G155000, Potri.001G424000, Potri.008G062700, Potri.007G032200, Potri.T091800,
Potri.010G146500, Potri.013G133000, Potri.003G211900, Potri.005G118600, Potri.003G010800, Potri.001G416600, Potri.010G191500, Potri.013G148500, Potri.008G199200, Potri.T024900, Potri.005G163700, Potri.006G040300, Potri.008G167200, Potri.011G005700, Potri.007G007700, Potri.016G132600, Potri.019G080100, Potri.008G083700, Potri.005G006400, Potri.001G217700, Potri.005G181400, Potri.003G067200, Potri.016G068100, Potri.002G022200, Potri.T101300,
Potri.005G044100, Potri.001G194600, Potri.016G079900, Potri.011G052900, Potri.002G035300, Potri.016G019900, Potri.003G181700, Potri.001G402600, Potri.013G011000, Potri.013G049900, Potri.006G127500, Potri.014G100300, Potri.001G445400, Potri.014G084900, Potri.003G038500, Potri.010G211000, Potri.019G086700, Potri.008G147700, Potri.T182100, Potri.009G099300, Potri.015G021500, Potri.006G044900
